Pyrimidine metabolism - Legionella antarctica
KEGG pathway lant00240
Organism: Legionella antarctica (Prokaryotes > Bacteria > other Gammaproteobacteria > Legionella)
Derived from the reference map by orthology, which does not show that the pathway is active here.
Only part of this genome's gene assignments is listed here.
Class: Metabolism > Nucleotide metabolism

Pyrimidine deoxyribonucleotide biosynthesis, UDP => dTTP (module M00938, complete in this genome):
Step 1: UDP => dUDP. dUDP + Thioredoxin disulfide + H2O <=> Thioredoxin + UDP (R02018, EC 1.17.4.1). Catalysed by ribonucleoside-diphosphate reductase alpha chain: nrdA (TUM19329_21950); ribonucleoside-diphosphate reductase beta chain: nrdB (TUM19329_21960).
Step 2: dUDP <=> dUTP. ATP + dUDP <=> ADP + dUTP (R02331, EC 2.7.4.6). Catalysed by nucleoside-diphosphate kinase: ndk (TUM19329_18830).
Step 3: dUTP => dUMP. dUTP + H2O <=> dUMP + Diphosphate (R02100, EC 3.6.1.23). Catalysed by dUTP diphosphatase: dut (TUM19329_30070).
Step 4: dUMP => dTMP. dUMP + 5,10-Methylenetetrahydrofolate <=> Dihydrofolate + dTMP (R02101, EC 2.1.1.45). Catalysed by thymidylate synthase: thyA (TUM19329_33940).
Step 5: dTMP => dTDP. ATP + dTMP <=> ADP + dTDP (R02094, EC 2.7.4.9). Catalysed by dTMP kinase: tmk (TUM19329_17060).
Step 6: dTDP <=> dTTP. ATP + dTDP <=> ADP + dTTP (R02093, EC 2.7.4.6). Catalysed by nucleoside-diphosphate kinase: ndk.

Pyrimidine ribonucleotide biosynthesis, UMP => UDP/UTP,CDP/CTP (module M00052, complete in this genome):
Step 1: UMP <=> UDP. ATP + UMP <=> ADP + UDP (R00158, EC 2.7.4.22). Catalysed by uridylate kinase: pyrH (TUM19329_17850).
Step 2: UDP <=> UTP. ATP + UDP <=> ADP + UTP (R00156, EC 2.7.4.6). Catalysed by nucleoside-diphosphate kinase: ndk.
Step 3: UTP => CTP. ATP + UTP + Ammonia <=> ADP + Orthophosphate + CTP (R00571, EC 6.3.4.2). Catalysed by CTP synthase: pyrG (TUM19329_10770). Alternatively: ATP + UTP + L-Glutamine + H2O <=> ADP + Orthophosphate + CTP + L-Glutamate (R00573, EC 6.3.4.2). Catalysed by CTP synthase: pyrG.
Step 4: CTP <=> CDP. ATP + CDP <=> ADP + CTP (R00570, EC 2.7.4.6). Catalysed by nucleoside-diphosphate kinase: ndk.

Deoxyribonucleotide biosynthesis, ADP/GDP/CDP/UDP => dATP/dGTP/dCTP/dUTP (module M00053, complete in this genome):
Step 1: ADP => dADP. dADP + Thioredoxin disulfide + H2O <=> Thioredoxin + ADP (R02017, EC 1.17.4.1). Catalysed by ribonucleoside-diphosphate reductase alpha chain: nrdA; ribonucleoside-diphosphate reductase beta chain: nrdB.
Step 2: dADP => dATP. ATP + dADP <=> ADP + dATP (R01137, EC 2.7.4.6). Catalysed by nucleoside-diphosphate kinase: ndk.
Step 3: New starting compound: GDP => dGDP. dGDP + Thioredoxin disulfide + H2O <=> GDP + Thioredoxin (R02019, EC 1.17.4.1). Catalysed by ribonucleoside-diphosphate reductase alpha chain: nrdA; ribonucleoside-diphosphate reductase beta chain: nrdB.
Step 4: dGDP => dGTP. ATP + dGDP <=> ADP + dGTP (R01857, EC 2.7.4.6). Catalysed by nucleoside-diphosphate kinase: ndk.
Step 5: New starting compound: CDP => dCDP. dCDP + Thioredoxin disulfide + H2O <=> Thioredoxin + CDP (R02024, EC 1.17.4.1). Catalysed by ribonucleoside-diphosphate reductase alpha chain: nrdA; ribonucleoside-diphosphate reductase beta chain: nrdB.
Step 6: dCDP <=> dCTP. ATP + dCDP <=> ADP + dCTP (R02326, EC 2.7.4.6). Catalysed by nucleoside-diphosphate kinase: ndk.
Step 7: New starting compound: UDP => dUDP. Reaction R02018 (nrdA, nrdB), as in step 1 of module M00938.
Step 8: dUDP <=> dUTP. Reaction R02331 (ndk), as in step 2 of module M00938.

De novo pyrimidine biosynthesis, glutamine (+ PRPP) => UMP (module M00051, partly present):
Step 1: L-Glutamine => Carbamoyl phosphate. 2 ATP + L-Glutamine + HCO3- + H2O <=> 2 ADP + Orthophosphate + L-Glutamate + Carbamoyl phosphate (R00575, EC 6.3.5.5). Catalysed by carbamoyl-phosphate synthase large subunit: carB (TUM19329_05970); carbamoyl-phosphate synthase small subunit: carA (TUM19329_26910).
Step 2: Carbamoyl phosphate => N-Carbamoyl-L-aspartate. Carbamoyl phosphate + L-Aspartate <=> Orthophosphate + N-Carbamoyl-L-aspartate (R01397, EC 2.1.3.2). Catalysed by aspartate carbamoyltransferase catalytic subunit: pyrB (TUM19329_30570).
Step 3: N-Carbamoyl-L-aspartate <=> (S)-Dihydroorotate. (S)-Dihydroorotate + H2O <=> N-Carbamoyl-L-aspartate (R01993, EC 3.5.2.3). Catalysed by dihydroorotase: pyrC (TUM19329_35000).
Step 4: (S)-Dihydroorotate <=> Orotate. (S)-Dihydroorotate + Quinone <=> Orotate + Hydroquinone (R01868, EC 1.3.5.2). Catalysed by dihydroorotate dehydrogenase: pyrD (TUM19329_25210).
Step 5: Orotate + 5-Phospho-alpha-D-ribose 1-diphosphate <=> Orotidine 5'-phosphate. Orotidine 5'-phosphate + Diphosphate <=> Orotate + 5-Phospho-alpha-D-ribose 1-diphosphate (R01870, EC 2.4.2.10). Catalysed by orotate phosphoribosyltransferase: pyrE (TUM19329_14940).
Step 6: Orotidine 5'-phosphate => UMP. Orotidine 5'-phosphate <=> UMP + CO2 (R00965, EC 4.1.1.23). Catalysed by orotidine-5'-phosphate decarboxylase: pyrF (TUM19329_17320).

Further reactions:
- Uracil => UMP. UMP + Diphosphate <=> Uracil + 5-Phospho-alpha-D-ribose 1-diphosphate (R00966, EC 2.4.2.9). Catalysed by uracil phosphoribosyltransferase: upp (TUM19329_08960).
- UMP => Uridine. UMP + H2O <=> Uridine + Orthophosphate (R00963, EC 3.1.3.5). Catalysed by 5'/3'-nucleotidase: surE (TUM19329_15940).
- Uridine => UMP. ATP + Uridine <=> ADP + UMP (R00964, EC 2.7.1.48). Catalysed by uridine kinase: udk_1 (TUM19329_21140), udk_2 (TUM19329_25620).
- Uracil <=> Pseudouridine 5'-phosphate. Uracil + D-Ribose 5-phosphate <=> Pseudouridine 5'-phosphate + H2O (R01055, EC 4.2.1.70). Catalysed by pseudouridylate synthase: psuG (TUM19329_11290).
- Uridine => UMP. UTP + Uridine <=> UDP + UMP (R00967). Catalysed by uridine kinase: udk_1, udk_2.
- Uridine => UMP. GTP + Uridine <=> GDP + UMP (R00968, EC 2.7.1.48). Catalysed by uridine kinase: udk_1, udk_2.
- Uridine => UMP. ITP + Uridine <=> IDP + UMP (R00970). Catalysed by uridine kinase: udk_1, udk_2.
- Uridine => UMP. dGTP + Uridine <=> dGDP + UMP (R01880). Catalysed by uridine kinase: udk_1, udk_2.
- Uridine => UMP. dTTP + Uridine <=> dTDP + UMP (R02097). Catalysed by uridine kinase: udk_1, udk_2.
- Uridine => UMP. dCTP + Uridine <=> dCDP + UMP (R02327). Catalysed by uridine kinase: udk_1, udk_2.
- Uridine => UMP. dUTP + Uridine <=> dUDP + UMP (R02332). Catalysed by uridine kinase: udk_1, udk_2.
- dUMP => dUDP. ATP + dUMP <=> ADP + dUDP (R02098, EC 2.7.4.9). Catalysed by dTMP kinase: tmk.
- dUMP => Deoxyuridine. dUMP + H2O <=> Deoxyuridine + Orthophosphate (R02102, EC 3.1.3.5). Catalysed by 5'/3'-nucleotidase: surE.
- Deoxyuridine => dUMP. ATP + Deoxyuridine <=> ADP + dUMP (R02099, EC 2.7.1.21). Catalysed by thymidine kinase: tdk (TUM19329_08510).
- dTMP => Thymidine. dTMP + H2O <=> Thymidine + Orthophosphate (R01569, EC 3.1.3.5). Catalysed by 5'/3'-nucleotidase: surE.
- Thymidine => dTMP. ATP + Thymidine <=> ADP + dTMP (R01567, EC 2.7.1.21). Catalysed by thymidine kinase: tdk.
- Cytidine => CMP. ATP + Cytidine <=> ADP + CMP (R00513, EC 2.7.1.48). Catalysed by uridine kinase: udk_1, udk_2.
- CMP => Cytidine. CMP + H2O <=> Cytidine + Orthophosphate (R00511, EC 3.1.3.5). Catalysed by 5'/3'-nucleotidase: surE.
- Cytidine => CMP. UTP + Cytidine <=> UDP + CMP (R00516). Catalysed by uridine kinase: udk_1, udk_2.
- CMP <=> CDP. ATP + CMP <=> ADP + CDP (R00512, EC 2.7.4.25). Catalysed by CMP/dCMP kinase: cmk (TUM19329_17270).
- dCMP => Deoxycytidine. dCMP + H2O <=> Deoxycytidine + Orthophosphate (R01664, EC 3.1.3.5). Catalysed by 5'/3'-nucleotidase: surE.
- dCMP <=> dCDP. ATP + dCMP <=> ADP + dCDP (R01665, EC 2.7.4.25). Catalysed by CMP/dCMP kinase: cmk.
- 2'-Deoxy-5-hydroxymethylcytidine-5'-diphosphate => 2'-Deoxy-5-hydroxymethylcytidine-5'-triphosphate. 2'-Deoxy-5-hydroxymethylcytidine-5'-diphosphate + ATP <=> 2'-Deoxy-5-hydroxymethylcytidine-5'-triphosphate + ADP (R00139, EC 2.7.4.6). Catalysed by nucleoside-diphosphate kinase: ndk.
- Deoxycytidine => Deoxyuridine. Deoxycytidine + H2O <=> Deoxyuridine + Ammonia (R02485, EC 3.5.4.5). Catalysed by cytidine deaminase: cdd (TUM19329_19360).
- dCTP => dUTP. dCTP + H2O <=> dUTP + Ammonia (R02325, EC 3.5.4.13). Catalysed by dCTP deaminase: dcd (TUM19329_34880).
- Cytidine => CMP. GTP + Cytidine <=> GDP + CMP (R00517, EC 2.7.1.48). Catalysed by uridine kinase: udk_1, udk_2.
- Cytidine => CMP. dATP + Cytidine <=> dADP + CMP (R01548). Catalysed by uridine kinase: udk_1, udk_2.
- Cytidine => Uridine. Cytidine + H2O <=> Uridine + Ammonia (R01878, EC 3.5.4.5). Catalysed by cytidine deaminase: cdd.
- Cytidine => CMP. dGTP + Cytidine <=> dGDP + CMP (R02091). Catalysed by uridine kinase: udk_1, udk_2.
- Cytidine => CMP. dCTP + Cytidine <=> dCDP + CMP (R02371). Catalysed by uridine kinase: udk_1, udk_2.
- Cytidine => CMP. dUTP + Cytidine <=> dUDP + CMP (R02372). Catalysed by uridine kinase: udk_1, udk_2.
- 3'-UMP => Uridine. 3'-UMP + H2O <=> Uridine + Orthophosphate (R01877, EC 3.1.3.6). Catalysed by 5'/3'-nucleotidase: surE.
- 3'-CMP => Cytidine. 3'-CMP + H2O <=> Cytidine + Orthophosphate (R02370, EC 3.1.3.6). Catalysed by 5'/3'-nucleotidase: surE.

Modules complete in this genome:
- Pyrimidine ribonucleotide biosynthesis, UMP => UDP/UTP,CDP/CTP (M00052)
- Deoxyribonucleotide biosynthesis, ADP/GDP/CDP/UDP => dATP/dGTP/dCTP/dUTP (M00053)
- Pyrimidine deoxyribonucleotide biosynthesis, UDP => dTTP (M00938)
